Organism: Kluyvera genomosp. 3. Proteins placed by automatic annotation (unreviewed entries).

Sub-pathway: (4-hydroxyphenyl)pyruvate from prephenate (NAD(+) route)
Step 1 of 1: prephenate dehydrogenase (EC 1.3.1.12); chorismate mutase (EC 5.4.99.5). Genes: tyrA (GY169_05650, A0A6G9RJ55)
  prephenate + NAD(+) = 3-(4-hydroxyphenyl)pyruvate + CO2 + NADH [RHEA:13869]
  chorismate = prephenate [RHEA:13897]

Pathway: L-tyrosine biosynthesis (amino-acid biosynthesis) in Kluyvera genomosp. 3.
